One subsystem of EMBL GEMs Mastigocoleus testarum BC008, a genome-scale metabolic model of Mastigocoleus testarum BC008: 11 reactions and 16 genes.
The model file names no subsystems; reactions are grouped by the subsystem or pathway that their identifiers have in BiGG, VMH, KEGG or MetaCyc, so a group may be only a fragment of its pathway.

1. Alanyl aminopeptidase (cys-gly), EC 3.4.13.18
   Cys-Gly + H2O => L-Cysteine + Glycine  (cytosol)
   Genes: WP_027842357.1 or WP_027842418.1 or WP_036267517.1

2. Cysteine Desulfhydrase, EC 4.4.1.8
   L-Cysteine + H2O => Hydrogen sulfide + Ammonium + Pyruvate  (cytosol)
   Genes: WP_027844499.1

3. Cysteine synthase, EC 2.5.1.65
   O-Acetyl-L-serine + Hydrogen sulfide => Acetate + L-Cysteine + H+  (cytosol)
   Genes: WP_027843817.1 or WP_027843871.1

4. Cysteine desulfurase
   L-Cysteine => L-Alanine + Sulfur  (cytosol)
   Genes: WP_036267517.1

5. Cysteine transaminase, EC 2.6.1.3
   2-Oxoglutarate + L-Cysteine <=> L-Glutamate + Mercaptopyruvate  (cytosol)
   Genes: WP_027842679.1

6. Sulfate adenyltransferase, EC 2.7.7.4
   ATP + GTP + H2O + Sulfate => Adenosine 5'-phosphosulfate + GDP + Phosphate + Diphosphate  (cytosol)
   Genes: WP_027840928.1

7. Adenylyl-sulfate kinase, EC 2.7.1.25
   Adenosine 5'-phosphosulfate + ATP => ADP + H+ + 3'-Phosphoadenylyl sulfate  (cytosol)
   Genes: WP_027838825.1 or WP_027838840.1

8. Phosphoadenylyl-sulfate reductase (thioredoxin), EC 1.8.4.8
   3'-Phosphoadenylyl sulfate + Reduced thioredoxin => 2 H+ + Adenosine 3',5'-bisphosphate + Sulfite + Oxidized thioredoxin  (cytosol)
   Genes: WP_027844837.1 or WP_027845913.1

9. 3',5'-bisphosphate nucleotidase, EC 3.1.3.7
   H2O + Adenosine 3',5'-bisphosphate => AMP + Phosphate  (cytosol)
   Genes: WP_027841046.1

10. Phosphoadenylyl-sulfate reductase (glutaredoxin), EC 1.8.4.8
   Glutaredoxin (reduced) + 3'-Phosphoadenylyl sulfate => Glutaredoxin (oxidized) + 2 H+ + Adenosine 3',5'-bisphosphate + Sulfite  (cytosol)
   Genes: WP_027846373.1

11. Serine O-acetyltransferase, EC 2.3.1.30
   Acetyl-CoA + L-Serine <=> O-Acetyl-L-serine + CoA  (cytosol)
   Genes: WP_027840287.1 or WP_072207673.1

Genes: WP_027838825.1, WP_027838840.1, WP_027842357.1, WP_027842418.1, WP_036267517.1, WP_027841046.1, WP_027844499.1, WP_027843817.1, WP_027843871.1, WP_027842679.1, WP_027844837.1, WP_027845913.1, WP_027846373.1, WP_027840928.1, WP_027840287.1, WP_072207673.1

Subsystem: Cysteine Metabolism